Organism: Photobacterium ganghwense. Proteins placed by automatic annotation (unreviewed entries).

Sub-pathway: L-homoserine from L-aspartate
Step 1 of 3: aspartate kinase (EC 2.7.2.4). Genes: ABT57_24460 (A0A0J1JN35), ABT57_19150 (A0A0J1JW52)
  L-aspartate + ATP = 4-phospho-L-aspartate + ADP [RHEA:23776]
Step 1 of 3: aspartate kinase (EC 2.7.2.4); homoserine dehydrogenase (EC 1.1.1.3). Genes: metL (ABT57_20760, A0A0J1H1F6), thrA (ABT57_16925, A0A0J1H7B2)
  L-aspartate + ATP = 4-phospho-L-aspartate + ADP [RHEA:23776]
  L-homoserine + NAD(+) = L-aspartate 4-semialdehyde + NADH + H(+) [RHEA:15757]
  L-homoserine + NADP(+) = L-aspartate 4-semialdehyde + NADPH + H(+) [RHEA:15761]
Step 2 of 3: aspartate-semialdehyde dehydrogenase (EC 1.2.1.11). Genes: asd (ABT57_22690, A0A0J1GZ91), asd (ABT57_04585, A0A0J1HGJ4)
  L-aspartate 4-semialdehyde + phosphate + NADP(+) = 4-phospho-L-aspartate + NADPH + H(+) [RHEA:24284]

Sub-pathway: L-methionine from L-homocysteine (MetE route)
Step 1 of 1: 5-methyltetrahydropteroyltriglutamate--homocysteine S-methyltransferase (EC 2.1.1.14). Genes: metE (ABT57_02170, A0A0J1HIX4)
  5-methyltetrahydropteroyltri-L-glutamate + L-homocysteine = tetrahydropteroyltri-L-glutamate + L-methionine [RHEA:21196]

Sub-pathway: L-methionine from L-homocysteine (MetH route)
Step 1 of 1: methionine synthase (EC 2.1.1.13). Genes: ABT57_24455 (A0A0J1GVI6)
  (6S)-5-methyl-5,6,7,8-tetrahydrofolate + L-homocysteine = (6S)-5,6,7,8-tetrahydrofolate + L-methionine [RHEA:11172]

Sub-pathway: O-succinyl-L-homoserine from L-homoserine
Step 1 of 1: homoserine O-succinyltransferase (EC 2.3.1.46). Genes: metAS (ABT57_24445, A0A0J1GW66)
  L-homoserine + succinyl-CoA = O-succinyl-L-homoserine + CoA [RHEA:22008]

Pathway: L-methionine biosynthesis via de novo pathway (amino-acid biosynthesis) in Photobacterium ganghwense.
